Organism: Lactuca sativa
Source: MapMan bin assignment (PLAZA 5.0)

Genes assigned to this bin (1):
- Lsat_1_v5_gn_1_1441

MapMan bin: Protein modification > phosphorylation > protein kinase (SCY1)
Identifier: 18.4.15
Parent bin: Protein modification > phosphorylation
